Organism: Pycnonotus jocosus. Proteins placed by automatic annotation (unreviewed entries).

Sub-pathway: D-glucuronate from myo-inositol
Step 1 of 1: inositol oxygenase (EC 1.13.99.1). Genes: Miox (PYCJOC_R07118, A0A7L2NY63)
  myo-inositol + O2 = D-glucuronate + H2O + H(+) [RHEA:23696]

Pathway: myo-inositol degradation into D-glucuronate (polyol metabolism) in Pycnonotus jocosus.
